Phosphatidylethanolamine biosynthesis in Kitasatospora xanthocidica

Class: Phospholipid metabolism. Proteins placed by automatic annotation (unreviewed entries).

Sub-pathway: phosphatidylethanolamine from CDP-diacylglycerol
Step 2 of 2: phosphatidylserine decarboxylase (EC 4.1.1.65). Genes: psd (DR950_32830, A0A373A1F2)
  a 1,2-diacyl-sn-glycero-3-phospho-L-serine + H(+) = a 1,2-diacyl-sn-glycero-3-phosphoethanolamine + CO2 [RHEA:20828]
